MapMan bin: Vesicle trafficking > post-Golgi trafficking > target membrane fusion > regulation > regulatory protein (VPS45)
Species: Schrenkiella parvula
Database: MapMan bin assignment (PLAZA 5.0)
Identifier: 22.3.5.2.1
Parent bin: Vesicle trafficking > post-Golgi trafficking > target membrane fusion > regulation

Genes assigned to this bin (1):
- Sp5g32320
